Starch and sucrose metabolism in Asticcacaulis taihuensis CGMCC 1 3431
Subsystem of EMBL GEMs Asticcacaulis taihuensis CGMCC 1 3431, a genome-scale metabolic model of Asticcacaulis taihuensis CGMCC 1 3431. It holds 3 reactions and 5 genes.
The model file names no subsystems; reactions are grouped by the subsystem or pathway that their identifiers have in BiGG, VMH, KEGG or MetaCyc, so a group may be only a fragment of its pathway.

1. Beta-glucosidase (BGLA), EC 3.2.1.74
   H2O + Cellobiose => 2 D-Glucose  (cytosol)
   Genes: WP_090645593.1 or WP_090647629.1

2. Alpha glucosidase (MALT), EC 3.2.1.20
   H2O + Maltose => 2 D-Glucose  (cytosol)
   Genes: WP_090644403.1 or WP_090650786.1

3. Alpha,alpha-trehalase (TREHe), EC 3.2.1.28
   H2O + Trehalose => 2 D-Glucose  (extracellular space)
   Genes: WP_090643178.1

Genes: WP_090645593.1, WP_090647629.1, WP_090644403.1, WP_090650786.1, WP_090643178.1